AGORA2 Klebsiella pneumoniae ERR2221121: Histidine metabolism
Organism: Klebsiella pneumoniae ERR2221121
16 reactions and 18 genes.
Reactions are grouped by the subsystem they have in other AGORA2 strains.

reaction | equation | compartment | EC | gene rule | PMID
ATP phosphoribosyltransferase | ATP + 5-Phospho-alpha-D-ribose 1-diphosphate → Diphosphate + 1-(5-Phosphoribosyl)-ATP | cytoplasm | 2.4.2.17 | ERR2221121.contigs.RAST.CDS.5093 | -
phosphoribosyl-ATP pyrophosphatase | Water + 1-(5-Phosphoribosyl)-ATP → proton + Diphosphate + 1-(5-Phosphoribosyl)-AMP | cytoplasm | 3.6.1.31 | ERR2221121.contigs.RAST.CDS.5100 and ERR2221121.contigs.RAST.CDS.5100 | -
phosphoribosyl-AMP cyclohydrolase | Water + 1-(5-Phosphoribosyl)-AMP → 1-(5-Phosphoribosyl)-5-[(5-phosphoribosylamino)methylideneamino]imidazole-4-carboxamide | cytoplasm | 3.5.4.19 | ERR2221121.contigs.RAST.CDS.5100 and ERR2221121.contigs.RAST.CDS.5100 | -
1-(5-phosphoribosyl)-5-[(5-phosphoribosylamino)methylideneamino)imidazole-4-carboxamide isomerase | 1-(5-Phosphoribosyl)-5-[(5-phosphoribosylamino)methylideneamino]imidazole-4-carboxamide ⇌ 5-[(5-phospho-1-deoxyribulos-1-ylamino)methylideneamino]-1-(5-phosphoribosyl)imidazole-4-carboxamide | cytoplasm | 5.3.1.16 | ERR2221121.contigs.RAST.CDS.5098 | -
Imidazole-glycerol-3-phosphate synthase | L-glutamine + 5-[(5-phospho-1-deoxyribulos-1-ylamino)methylideneamino]-1-(5-phosphoribosyl)imidazole-4-carboxamide → 5-Amino-1-(5-Phospho-D-ribosyl)imidazole-4-carboxamide + D-erythro-1-(Imidazol-4-yl)glycerol 3-phosphate + L-glutamate + proton | cytoplasm | 2.4.2.- | ERR2221121.contigs.RAST.CDS.5099 and ERR2221121.contigs.RAST.CDS.5097 | -
imidazoleglycerol-phosphate dehydratase | D-erythro-1-(Imidazol-4-yl)glycerol 3-phosphate → Water + 3-(Imidazol-4-yl)-2-oxopropyl phosphate | cytoplasm | 4.2.1.19 | ERR2221121.contigs.RAST.CDS.5096 | -
Histidinol-phosphate aminotransferase (EC 2.6.1.9) | 2-Oxoglutarate + L-Histidinol phosphate ⇌ L-glutamate + 3-(Imidazol-4-yl)-2-oxopropyl phosphate | cytoplasm | 2.6.1.9 | unknown gene and ERR2221121.contigs.RAST.CDS.5095 | -
histidinol-phosphatase | Water + L-Histidinol phosphate → L-Histidinol + hydrogenphosphate | cytoplasm | 3.1.3.15 | ERR2221121.contigs.RAST.CDS.5096 | -
L-histidinol:NAD+ oxidoreductase | L-Histidinol + Nicotinamide adenine dinucleotide ⇌ proton + L-Histidinal + Nicotinamide adenine dinucleotide - reduced | cytoplasm | - | ERR2221121.contigs.RAST.CDS.5094 | -
L-histidinal:NAD+ oxidoreductase | Water + L-Histidinal + Nicotinamide adenine dinucleotide → 2 proton + L-histidine + Nicotinamide adenine dinucleotide - reduced | cytoplasm | - | ERR2221121.contigs.RAST.CDS.5094 | -
Histidase | L-histidine → Ammonium + Urocanate | cytoplasm | 4.3.1.3 | ERR2221121.contigs.RAST.CDS.369 | -
Urocanase | Water + Urocanate → 4-Imidazolone-5-propanoate | cytoplasm | 4.2.1.49 | ERR2221121.contigs.RAST.CDS.370 | -
Imidazolonepropionase | 4-Imidazolone-5-propanoate + Water → N-Formimidoyl-L-glutamate + proton | cytoplasm | 3.5.2.7 | ERR2221121.contigs.RAST.CDS.373 | -
formimidoylglutamase | N-Formimidoyl-L-glutamate + Water + proton → Formamide + L-glutamate | cytoplasm | 3.5.3.8 | ERR2221121.contigs.RAST.CDS.372 | -
Imidazole Acetaldeyde Dehydrogenase | Water + imidazole-4-acetaldehyde + Nicotinamide adenine dinucleotide → 2 proton + imidazol-4-ylacetate + Nicotinamide adenine dinucleotide - reduced | cytoplasm | 1.2.1.3 | ERR2221121.contigs.RAST.CDS.3679 or ERR2221121.contigs.RAST.CDS.826 or ERR2221121.contigs.RAST.CDS.554 | -
iad[c] amidohydrolase | Water + Indole-3-acetamide → indole-3-acetate + Ammonium | cytoplasm | 3.5.1.4 | ERR2221121.contigs.RAST.CDS.2885 or ERR2221121.contigs.RAST.CDS.358 or ERR2221121.contigs.RAST.CDS.772 | -

Genes: ERR2221121.contigs.RAST.CDS.5093, ERR2221121.contigs.RAST.CDS.372, ERR2221121.contigs.RAST.CDS.369, ERR2221121.contigs.RAST.CDS.5094, ERR2221121.contigs.RAST.CDS.5096, ERR2221121.contigs.RAST.CDS.5095, ERR2221121.contigs.RAST.CDS.5099, ERR2221121.contigs.RAST.CDS.5097, ERR2221121.contigs.RAST.CDS.3679, ERR2221121.contigs.RAST.CDS.826, ERR2221121.contigs.RAST.CDS.554, ERR2221121.contigs.RAST.CDS.2885, ERR2221121.contigs.RAST.CDS.358, ERR2221121.contigs.RAST.CDS.772, ERR2221121.contigs.RAST.CDS.373, ERR2221121.contigs.RAST.CDS.5100, ERR2221121.contigs.RAST.CDS.5098, ERR2221121.contigs.RAST.CDS.370